Chromatin organisation > chromatin structure > DNA bridging
Tarenaya hassleriana, MapMan bin assignment (PLAZA 5.0)

Identifier: 12.1.2
Parent bin: Chromatin organisation > chromatin structure
Child terms with annotated genes: Chromatin organisation > chromatin structure > DNA bridging > linker histone (H1) (5)

Chromatin organisation > chromatin structure > DNA bridging > linker histone (H1) (5):
- THA.LOC104800806
- THA.LOC104805824
- THA.LOC104807487
- THA.LOC104815834
- THA.LOC104819761
